A KEGG organism pathway
Organism: Flavobacterium okayamense (Prokaryotes > Bacteria > Bacteroidota > Flavobacterium)
Genes are placed on KEGG's reference pathway by orthology. The organism may not use every step.
Only part of this genome's gene assignments is listed here.

Reactions:
  4-Methyl-2-oxopentanoate + Thiamin diphosphate => 3-Methyl-1-hydroxybutyl-ThPP. 4-Methyl-2-oxopentanoate + Thiamin diphosphate <=> 3-Methyl-1-hydroxybutyl-ThPP + CO2 (R07601, EC 1.2.4.4). Catalysed by 2-oxoisovalerate dehydrogenase E1 component: bfmBA (KK2020170_19730).
  3-Methyl-1-hydroxybutyl-ThPP + Enzyme N6-(lipoyl)lysine <=> [Dihydrolipoyllysine-residue (2-methylpropanoyl)transferase] S-(3-methylbutanoyl)dihydrolipoyllysine + Thiamin diphosphate (R07602, EC 1.2.4.4). Catalysed by 2-oxoisovalerate dehydrogenase E1 component: bfmBA.
  Enzyme N6-(dihydrolipoyl)lysine => Enzyme N6-(lipoyl)lysine. Enzyme N6-(dihydrolipoyl)lysine + NAD+ <=> Enzyme N6-(lipoyl)lysine + NADH + H+ (R07618, EC 1.8.1.4). Catalysed by dihydrolipoyl dehydrogenase: lpdA2 (KK2020170_15030), lpdA1 (KK2020170_18880).
  (S)-3-Hydroxy-3-methylglutaryl-CoA => Acetoacetate. (S)-3-Hydroxy-3-methylglutaryl-CoA <=> Acetyl-CoA + Acetoacetate (R01360, EC 4.1.3.4). Catalysed by hydroxymethylglutaryl-CoA lyase: mvaB (KK2020170_16990).
  Propanoyl-CoA => (S)-Methylmalonyl-CoA. ATP + Propanoyl-CoA + HCO3- <=> ADP + Orthophosphate + (S)-Methylmalonyl-CoA (R01859, EC 6.4.1.3). Catalysed by propionyl-CoA carboxylase beta subunit: pccB (KK2020170_14370).
  L-Leucine <=> 4-Methyl-2-oxopentanoate. L-Leucine + H2O + NAD+ <=> 4-Methyl-2-oxopentanoate + Ammonia + NADH + H+ (R01088, EC 1.4.1.9). Catalysed by leucine dehydrogenase: vdh (KK2020170_16900).
  3-Methyl-2-oxobutanoic acid + Thiamin diphosphate => 2-Methyl-1-hydroxypropyl-ThPP. 3-Methyl-2-oxobutanoic acid + Thiamin diphosphate <=> 2-Methyl-1-hydroxypropyl-ThPP + CO2 (R07599, EC 1.2.4.4). Catalysed by 2-oxoisovalerate dehydrogenase E1 component: bfmBA.
  2-Methyl-1-hydroxypropyl-ThPP + Enzyme N6-(lipoyl)lysine <=> [Dihydrolipoyllysine-residue (2-methylpropanoyl)transferase] S-(2-methylpropanoyl)dihydrolipoyllysine + Thiamin diphosphate (R07600, EC 1.2.4.4). Catalysed by 2-oxoisovalerate dehydrogenase E1 component: bfmBA.
  (S)-3-Methyl-2-oxopentanoic acid + Thiamin diphosphate => 2-Methyl-1-hydroxybutyl-ThPP. (S)-3-Methyl-2-oxopentanoic acid + Thiamin diphosphate <=> 2-Methyl-1-hydroxybutyl-ThPP + CO2 (R07603, EC 1.2.4.4). Catalysed by 2-oxoisovalerate dehydrogenase E1 component: bfmBA.
  Enzyme N6-(lipoyl)lysine + 2-Methyl-1-hydroxybutyl-ThPP => [Dihydrolipoyllysine-residue (2-methylpropanoyl)transferase] S-(2-methylbutanoyl)dihydrolipoyllysine + Thiamin diphosphate. 2-Methyl-1-hydroxybutyl-ThPP + Enzyme N6-(lipoyl)lysine <=> [Dihydrolipoyllysine-residue (2-methylpropanoyl)transferase] S-(2-methylbutanoyl)dihydrolipoyllysine + Thiamin diphosphate (R07604, EC 1.2.4.4). Catalysed by 2-oxoisovalerate dehydrogenase E1 component: bfmBA.
  2-Methylacetoacetyl-CoA => Propanoyl-CoA + Acetyl-CoA. Propanoyl-CoA + Acetyl-CoA <=> CoA + 2-Methylacetoacetyl-CoA (R00927, EC 2.3.1.16). Catalysed by acetyl-CoA acyltransferase: KK2020170_21660.
  Acetyl-CoA <=> Acetoacetyl-CoA. 2 Acetyl-CoA <=> CoA + Acetoacetyl-CoA (R00238, EC 2.3.1.16). Catalysed by acetyl-CoA acyltransferase: KK2020170_21660.
  Acetoacetate <=> Acetoacetyl-CoA. Succinyl-CoA + Acetoacetate <=> Succinate + Acetoacetyl-CoA (R00410, EC 2.8.3.5). Catalysed by 3-oxoacid CoA-transferase subunit A: atoD (KK2020170_07480); 3-oxoacid CoA-transferase subunit B: atoA (KK2020170_07470).
  L-Valine <=> 3-Methyl-2-oxobutanoic acid. L-Valine + H2O + NAD+ <=> 3-Methyl-2-oxobutanoic acid + Ammonia + NADH + H+ (R01434, EC 1.4.1.9). Catalysed by leucine dehydrogenase: vdh.

This pathway is Valine, leucine and isoleucine degradation - Flavobacterium okayamense.
KEGG pathway fok00280
Class: Metabolism > Amino acid metabolism
